A KEGG organism pathway
Organism: Semicossyphus pulcher (California sheephead) (Eukaryotes > Animals > Fishes > other Teleostei)
Derived from the reference map by orthology, which does not show that the pathway is active here.

Reaction sequence 1 (genes listed for only part of it):
1) L-Histidine => Urocanate. L-Histidine <=> Urocanate + Ammonia (R01168, EC 4.3.1.3). Catalysed by histidine ammonia-lyase: hal (138613347).
2) Urocanate => 4-Imidazolone-5-propanoate. 4-Imidazolone-5-propanoate <=> Urocanate + H2O (R02914, EC 4.2.1.49). Catalysed by urocanate hydratase: uroc1 (138606416).
3) 4-Imidazolone-5-propanoate => N-Formimino-L-glutamate. 4-Imidazolone-5-propanoate + H2O <=> N-Formimino-L-glutamate (R02288, EC 3.5.2.7). Catalysed by imidazolonepropionase: amdhd1 (138599756).
4) N-Formimino-L-glutamate => N-Formyl-L-glutamate. Reaction R02286. No gene is listed for this step.
5) N-Formyl-L-glutamate => L-Glutamate. Reaction R00525. No gene is listed for this step.
- Alternative to steps 4-5: N-Formimino-L-glutamate <=> L-Glutamate. 5-Formiminotetrahydrofolate + L-Glutamate <=> Tetrahydrofolate + N-Formimino-L-glutamate (R02287, EC 2.1.2.5). Catalysed by glutamate formiminotransferase / formiminotetrahydrofolate cyclodeaminase: ftcd (138603710).

Further reactions:
- Imidazole-4-acetaldehyde => Imidazole-4-acetate. Imidazole-4-acetaldehyde + NAD+ + H2O <=> Imidazole-4-acetate + NADH + H+ (R04065, EC 1.2.1.3). Catalysed by aldehyde dehydrogenase (NAD+): 138583794, aldh3a2b (138597647), aldh16a1 (138602739), 138604588, 138604592; aldehyde dehydrogenase family 9 member A1: aldh9a1a.1 (138607339), aldh9a1b (138611469); aldehyde dehydrogenase family 7 member A1: aldh7a1 (138607379).
- N-Formyl-L-aspartate => L-Aspartate. N-Formyl-L-aspartate + H2O <=> Formate + L-Aspartate (R00526, EC 3.5.1.15). Catalysed by aspartoacylase: aspa (138602729).
- Carnosine => L-Histidine. Carnosine + H2O <=> beta-Alanine + L-Histidine (R01166, EC 3.4.13.18). Catalysed by cytosolic nonspecific dipeptidase: 138608430, 138608443.
- L-Histidine => Histamine. L-Histidine <=> Histamine + CO2 (R01167, EC 4.1.1.22). Catalysed by histidine decarboxylase: hdc (138589305).
- Histamine => Imidazole-4-acetaldehyde. Histamine + Oxygen + H2O <=> Imidazole-4-acetaldehyde + Ammonia + Hydrogen peroxide (R02150, EC 1.4.3.22). Catalysed by diamine oxidase: aoc1 (138596157).
- Histamine => N-Methylhistamine. S-Adenosyl-L-methionine + Histamine <=> S-Adenosyl-L-homocysteine + N-Methylhistamine (R02155, EC 2.1.1.8). Catalysed by histamine N-methyltransferase: 138592802.
- N-Methylhistamine => Methylimidazole acetaldehyde. N-Methylhistamine + H2O + Oxygen <=> Methylimidazole acetaldehyde + Ammonia + Hydrogen peroxide (R04674, EC 1.4.3.22, 1.4.3.4). Catalysed by monoamine oxidase: maoa (138592519), 138605228; diamine oxidase: aoc1.
- Methylimidazole acetaldehyde => Methylimidazoleacetic acid. Methylimidazole acetaldehyde + NAD+ + H2O <=> Methylimidazoleacetic acid + NADH + H+ (R04996, EC 1.2.1.5). Catalysed by aldehyde dehydrogenase (NAD(P)+): aldh3b1 (138604072), aldh3b4 (138610783).
- Carnosine => beta-Alanyl-N(pi)-methyl-L-histidine. S-Adenosyl-L-methionine + Carnosine <=> S-Adenosyl-L-homocysteine + beta-Alanyl-N(pi)-methyl-L-histidine (R02144, EC 2.1.1.22). Catalysed by carnosine N-methyltransferase: carnmt1 (138610242).

This pathway is Histidine metabolism - Semicossyphus pulcher (California sheephead).
KEGG pathway spul00340
Class: Metabolism > Amino acid metabolism

Modules complete in this genome:
- Histidine degradation, histidine => N-formiminoglutamate => glutamate (M00045)
